Cyanoamino acid metabolism - Erythrobacter neustonensis
KEGG pathway pns00460
Organism: Erythrobacter neustonensis (Prokaryotes > Bacteria > Alphaproteobacteria > Erythrobacter)
The steps and any description are KEGG's general ones. This genome's genes are matched to them by orthology.
Class: Metabolism > Metabolism of other amino acids

[Reactions]
* L-Asparagine => L-Aspartate. L-Asparagine + H2O <=> L-Aspartate + Ammonia (R00485, EC 3.5.1.1). Catalysed by L-asparaginase: A9D12_09225; L-asparaginase / beta-aspartyl-peptidase: A9D12_06890.
* 3-Cyano-L-alanine => gamma-Glutamyl-beta-cyanoalanine. 3-Cyano-L-alanine + L-Glutamate <=> gamma-Glutamyl-beta-cyanoalanine + H2O (R03970, EC 2.3.2.2). Catalysed by gamma-glutamyltranspeptidase / glutathione hydrolase: A9D12_05045, A9D12_06780.
* 3-Aminopropiononitrile => gamma-Glutamyl-beta-aminopropiononitrile. 3-Aminopropiononitrile + L-Glutamate <=> gamma-Glutamyl-beta-aminopropiononitrile + H2O (R03971, EC 2.3.2.2). Catalysed by gamma-glutamyltranspeptidase / glutathione hydrolase: A9D12_05045, A9D12_06780.
* Dhurrin => (S)-4-Hydroxymandelonitrile. Dhurrin + H2O <=> (S)-4-Hydroxymandelonitrile + beta-D-Glucose (R10035, EC 3.2.1.21). Catalysed by beta-glucosidase: A9D12_00145.
* Glycine <=> L-Serine. 5,10-Methylenetetrahydrofolate + Glycine + H2O <=> Tetrahydrofolate + L-Serine (R00945, EC 2.1.2.1). Catalysed by glycine hydroxymethyltransferase: glyA (A9D12_11795).
* Prunasin => Mandelonitrile. Prunasin + H2O <=> Mandelonitrile + D-Glucose (R02558, EC 3.2.1.21). Catalysed by beta-glucosidase: A9D12_00145.
* Amygdalin => Prunasin. Prunasin + D-Glucose <=> Amygdalin + H2O (R02985, EC 3.2.1.21). Catalysed by beta-glucosidase: A9D12_00145.
* Lotaustralin => (2R)-2-Hydroxy-2-methylbutanenitrile. Lotaustralin + H2O <=> (2R)-2-Hydroxy-2-methylbutanenitrile + beta-D-Glucose (R10039, EC 3.2.1.21). Catalysed by beta-glucosidase: A9D12_00145.
* Linamarin => Acetone cyanohydrin. Linamarin + H2O <=> Acetone cyanohydrin + beta-D-Glucose (R10040, EC 3.2.1.21). Catalysed by beta-glucosidase: A9D12_00145.
